Organism: Pampusana beccarii. Proteins placed by automatic annotation (unreviewed entries).

Member: ribonucleoside-diphosphate reductase (EC 1.17.4.1). Genes: Rrm1_1 (ALOBEC_R05490, A0A7L4FQD0)
  a 2'-deoxyribonucleoside 5'-diphosphate + [thioredoxin]-disulfide + H2O = a ribonucleoside 5'-diphosphate + [thioredoxin]-dithiol [RHEA:23252]

Pathway: DNA replication (genetic information processing) in Pampusana beccarii.
